Pathway: Non-homologous end-joining - Montipora foliosa
KEGG pathway mfoo03450
Organism: Montipora foliosa (Eukaryotes > Animals > other Eumetazoa > Cnidarians)
Genes are placed on KEGG's reference pathway by orthology. The organism may not use every step.
Only part of this genome's gene assignments is listed here.
Class: Genetic Information Processing > Replication and repair

Nonhomologous end joining (NHEJ) eliminates DNA double-strand breaks (DSBs) by direct ligation. NHEJ involves binding of the KU heterodimer to double-stranded DNA ends, recruitment of DNA-PKcs (MRX complex in yeast), processing of ends, and recruitment of the DNA ligase IV (LIG4)-XRCC4 complex, which brings about ligation. A recent study shows that bacteria accomplish NHEJ using just two proteins (Ku and DNA ligase), whereas eukaryotes require many factors. NHEJ repairs DSBs at all stages of the cell cycle, bringing about the ligation of two DNA DSBs without the need for sequence homology, and so is error-prone.

Genes
* 137999528: flap endonuclease-1 [K04799; EC 3.1.-.-]
* 137971222: DNA-dependent protein kinase catalytic subunit [K06642; EC 2.7.11.1]
* 137982066: double-strand break repair protein MRE11 [K10865]
* 137993042: DNA repair protein RAD50 [K10866; EC 3.6.-.-]
* 137969457: X-ray repair cross-complementing protein 6-like [K10884]
* 138003344: ATP-dependent DNA helicase 2 subunit 2 [K10885]
* 138001430: DNA-repair protein XRCC4 [K10886]
* 138011244: DNA cross-link repair 1C protein [K10887; EC 3.1.-.-]
* 137967906: non-homologous end-joining factor 1 [K10980]
